Biosynthesis of unsaturated fatty acids - Pseudomonas tructae
KEGG pathway ptk01040
Organism: Pseudomonas tructae (Prokaryotes > Bacteria > other Gammaproteobacteria > Pseudomonas)
Derived from the reference map by orthology, which does not show that the pathway is active here.
Class: Metabolism > Lipid metabolism

Reactions:
Palmitoyl-CoA => Hexadecanoic acid. Palmitoyl-CoA + H2O <=> CoA + Hexadecanoic acid (R01274, EC 3.1.2.2, 3.1.2.20, 3.1.2.-). Catalysed by acyl-CoA thioesterase I: EXN22_18510; acyl-CoA thioesterase II: tesB (EXN22_24025); acyl-CoA thioesterase: EXN22_01145.
Stearoyl-CoA => Oleoyl-CoA. Stearoyl-CoA + 2 Ferrocytochrome b5 + Oxygen + 2 H+ <=> Oleoyl-CoA + 2 Ferricytochrome b5 + 2 H2O (R02222, EC 1.14.19.1). Catalysed by stearoyl-CoA desaturase (Delta-9 desaturase): EXN22_02395.
Palmitoyl-CoA => Palmitoleoyl-CoA. Palmitoyl-CoA + 2 Ferrocytochrome b5 + Oxygen + 2 H+ <=> Palmitoleoyl-CoA + 2 Ferricytochrome b5 + 2 H2O (R12173, EC 1.14.19.1). Catalysed by stearoyl-CoA desaturase (Delta-9 desaturase): EXN22_02395.
